Organism: Aspergillus tamarii. Proteins placed by automatic annotation (unreviewed entries).

Member: gluconokinase (EC 2.7.1.12). Genes: BDV40DRAFT_306482 (A0A5N6UBR5), BDV40DRAFT_281715 (A0A5N6UCI6)
  D-gluconate + ATP = 6-phospho-D-gluconate + ADP + H(+) [RHEA:19433]

Pathway: D-gluconate degradation (carbohydrate acid metabolism) in Aspergillus tamarii.
